# Glyoxylate and dicarboxylate metabolism - Streptomyces vinaceusdrappus
KEGG pathway svq00630
Organism: Streptomyces vinaceusdrappus (Prokaryotes > Bacteria > Actinomycetota > Streptomyces)
Genes are placed on KEGG's reference pathway by orthology. The organism may not use every step.
Only part of this genome's gene assignments is listed here.
Class: Metabolism > Carbohydrate metabolism

[Glyoxylate cycle (module M00012, partly present)]
1) Acetyl-CoA + Oxaloacetate <=> Citrate. Citrate + CoA <=> Acetyl-CoA + H2O + Oxaloacetate (R00351, EC 2.3.3.1). Catalysed by citrate synthase: N6Q81_12785.
2) Citrate <=> cis-Aconitate. Citrate <=> cis-Aconitate + H2O (R01325, EC 4.2.1.3). Catalysed by aconitate hydratase A / 2-methylisocitrate dehydratase: acnA (N6Q81_26520).
3) cis-Aconitate <=> Isocitrate. Isocitrate <=> cis-Aconitate + H2O (R01900, EC 4.2.1.3). Catalysed by aconitate hydratase A / 2-methylisocitrate dehydratase: acnA.
4) Isocitrate => Glyoxylate. Reaction R00479.
5) Acetyl-CoA + Glyoxylate <=> (S)-Malate. (S)-Malate + CoA <=> Acetyl-CoA + H2O + Glyoxylate (R00472, EC 2.3.3.9). Catalysed by malate synthase: aceB (N6Q81_27675).
6) (S)-Malate <=> Oxaloacetate. Reaction R00342.

[Further reactions]
  Glycine => L-Serine. 5,10-Methylenetetrahydrofolate + Glycine + H2O <=> Tetrahydrofolate + L-Serine (R00945, EC 2.1.2.1). Catalysed by glycine hydroxymethyltransferase: N6Q81_24380.
  Glycine => Ammonia. Glycine + Tetrahydrofolate + NAD+ <=> 5,10-Methylenetetrahydrofolate + Ammonia + CO2 + NADH + H+ (R01221, EC 1.4.1.27). Catalysed by glycine cleavage system P protein (glycine dehydrogenase): gcvP (N6Q81_06260); glycine cleavage system T protein (aminomethyltransferase): gcvT (N6Q81_24390); glycine cleavage system H protein: gcvH (N6Q81_24385).
  Glyoxylate => 2-Hydroxy-3-oxopropanoate. 2 Glyoxylate <=> 2-Hydroxy-3-oxopropanoate + CO2 (R00013, EC 4.1.1.47). Catalysed by tartronate-semialdehyde synthase: gcl (N6Q81_27565).
  Formyl-CoA => Oxalyl-CoA + Formate. Formyl-CoA + Oxalate <=> Formate + Oxalyl-CoA (R07290, EC 2.8.3.16). Catalysed by formyl-CoA transferase: frc (N6Q81_28820).
  Acetate => Acetyl-CoA. ATP + Acetate + CoA <=> AMP + Diphosphate + Acetyl-CoA (R00235, EC 6.2.1.1). Catalysed by acetyl-CoA synthetase: acs (N6Q81_19095), ibuL (N6Q81_27550).
  N-Formylderivatives => Formate. 10-Formyltetrahydrofolate + H2O <=> Formate + Tetrahydrofolate (R00944, EC 3.5.1.10). Catalysed by formyltetrahydrofolate deformylase: purU (N6Q81_15325).
